Pathway: Vitamin B6 metabolism - Pseudomonas chlororaphis PA23
KEGG pathway pch00750
Organism: Pseudomonas chlororaphis PA23 (Prokaryotes > Bacteria > other Gammaproteobacteria > Pseudomonas)
Genes are placed on KEGG's reference pathway by orthology. The organism may not use every step.
Class: Metabolism > Metabolism of cofactors and vitamins

Pyridoxal phosphate biosynthesis, erythrose-4P => pyridoxal-P (module M00124, complete in this genome)
(1) D-Erythrose 4-phosphate <=> 4-Phospho-D-erythronate. D-Erythrose 4-phosphate + NAD+ + H2O <=> 4-Phospho-D-erythronate + NADH + H+ (R01825, EC 1.2.1.72). Catalysed by D-erythrose 4-phosphate dehydrogenase: gapA (EY04_31700).
(2) 4-Phospho-D-erythronate <=> 2-Oxo-3-hydroxy-4-phosphobutanoate. 4-Phospho-D-erythronate + NAD+ <=> 2-Oxo-3-hydroxy-4-phosphobutanoate + NADH + H+ (R04210, EC 1.1.1.290). Catalysed by erythronate-4-phosphate dehydrogenase: EY04_09310.
(3) 2-Oxo-3-hydroxy-4-phosphobutanoate <=> O-Phospho-4-hydroxy-L-threonine. O-Phospho-4-hydroxy-L-threonine + 2-Oxoglutarate <=> 2-Oxo-3-hydroxy-4-phosphobutanoate + L-Glutamate (R05085, EC 2.6.1.52). Catalysed by phosphoserine aminotransferase: EY04_21885.
(4) O-Phospho-4-hydroxy-L-threonine => 2-Amino-3-oxo-4-phosphonooxybutyrate. O-Phospho-4-hydroxy-L-threonine + NAD+ <=> 2-Amino-3-oxo-4-phosphonooxybutyrate + NADH + H+ (R05681, EC 1.1.1.262). Catalysed by 4-hydroxythreonine-4-phosphate dehydrogenase: EY04_32350.
(5) 2-Amino-3-oxo-4-phosphonooxybutyrate => 3-Amino-2-oxopropyl phosphate. 2-Amino-3-oxo-4-phosphonooxybutyrate <=> 3-Amino-2-oxopropyl phosphate + CO2 (R07406, EC 1.1.1.262). Catalysed by 4-hydroxythreonine-4-phosphate dehydrogenase: EY04_32350.
(6) 3-Amino-2-oxopropyl phosphate => Pyridoxine phosphate. 3-Amino-2-oxopropyl phosphate + 1-Deoxy-D-xylulose 5-phosphate <=> Pyridoxine phosphate + Orthophosphate + 2 H2O (R05838, EC 2.6.99.2). Catalysed by pyridoxine 5-phosphate synthase: EY04_04725.
(7) Pyridoxine phosphate => Pyridoxal phosphate. Pyridoxine phosphate + Oxygen <=> Hydrogen peroxide + Pyridoxal phosphate (R00278, EC 1.4.3.5). Catalysed by pyridoxamine 5'-phosphate oxidase: EY04_05870, EY04_17715.

Further reactions
* O-Phospho-4-hydroxy-L-threonine => 4-Hydroxy-L-threonine. O-Phospho-4-hydroxy-L-threonine + H2O <=> 4-Hydroxy-L-threonine + Orthophosphate (R05086, EC 4.2.3.1). Catalysed by threonine synthase: EY04_04870.
* Pyridoxal => Pyridoxal phosphate. ATP + Pyridoxal <=> ADP + Pyridoxal phosphate (R00174, EC 2.7.1.35). Catalysed by pyridoxine kinase: EY04_29830.
* Pyridoxine <=> Pyridoxal. Pyridoxine + Oxygen <=> Pyridoxal + Hydrogen peroxide (R01711, EC 1.4.3.5). Catalysed by pyridoxamine 5'-phosphate oxidase: EY04_05870, EY04_17715.
* Pyridoxine => Pyridoxine phosphate. ATP + Pyridoxine <=> ADP + Pyridoxine phosphate (R01909, EC 2.7.1.35). Catalysed by pyridoxine kinase: EY04_29830.
* Pyridoxamine phosphate => Pyridoxal phosphate. Pyridoxamine phosphate + H2O + Oxygen <=> Pyridoxal phosphate + Ammonia + Hydrogen peroxide (R00277, EC 1.4.3.5). Catalysed by pyridoxamine 5'-phosphate oxidase: EY04_05870, EY04_17715.
* Pyridoxamine <=> Pyridoxal. Pyridoxamine + H2O + Oxygen <=> Pyridoxal + Ammonia + Hydrogen peroxide (R01710, EC 1.4.3.5). Catalysed by pyridoxamine 5'-phosphate oxidase: EY04_05870, EY04_17715.
* Pyridoxamine => Pyridoxamine phosphate. ATP + Pyridoxamine <=> ADP + Pyridoxamine phosphate (R02493, EC 2.7.1.35). Catalysed by pyridoxine kinase: EY04_29830.

Modules complete in this genome
* Pyridoxal phosphate biosynthesis, erythrose-4P => pyridoxal-P (M00124)
